Organism: Salegentibacter salegens. Proteins placed by automatic annotation (unreviewed entries).

Sub-pathway: D-xylulose 5-phosphate from L-arabinose (bacterial route)
Step 1 of 3: L-arabinose isomerase (EC 5.3.1.4). Genes: araA (SAMN05878281_2883, A0A1M7N553)
  beta-L-arabinopyranose = L-ribulose [RHEA:14821]
Step 2 of 3: ribulokinase (EC 2.7.1.16). Genes: SAMN05878281_2881 (A0A1M7N4S1)
  L-ribulose + ATP = L-ribulose 5-phosphate + ADP + H(+) [RHEA:22072]

Pathway: L-arabinose degradation via L-ribulose (carbohydrate degradation) in Salegentibacter salegens.
